Organism: Frondihabitans australicus. Proteins placed by automatic annotation (unreviewed entries).

Sub-pathway: 1,4-dihydroxy-2-naphthoate from chorismate
Step 2 of 7: 2-succinyl-5-enolpyruvyl-6-hydroxy-3-cyclohexene-1-carboxylic-acid synthase (EC 2.2.1.9). Genes: menD (C8E83_0149, A0A495IAN3)
  isochorismate + 2-oxoglutarate + H(+) = 5-enolpyruvoyl-6-hydroxy-2-succinyl-cyclohex-3-ene-1-carboxylate + CO2 [RHEA:25593]
Step 4 of 7: o-succinylbenzoate synthase (EC 4.2.1.113). Genes: menC (C8E83_0143, A0A495ICN1)
  (1R,6R)-6-hydroxy-2-succinyl-cyclohexa-2,4-diene-1-carboxylate = 2-succinylbenzoate + H2O [RHEA:10196]
Step 6 of 7: 1,4-dihydroxy-2-naphthoyl-CoA synthase (EC 4.1.3.36). Genes: menB (C8E83_0144, A0A495IAY0)
  2-succinylbenzoyl-CoA + H(+) = 1,4-dihydroxy-2-naphthoyl-CoA + H2O [RHEA:26562]

Pathway: 1,4-dihydroxy-2-naphthoate biosynthesis (quinol/quinone metabolism) in Frondihabitans australicus.
